Organism: Pseudonocardia bannensis. Proteins placed by automatic annotation (unreviewed entries).

Sub-pathway: S-adenosylmethioninamine from S-adenosyl-L-methionine
Step 1 of 1: adenosylmethionine decarboxylase (EC 4.1.1.50). Genes: speD (HF519_11570, A0A848DHP8)
  S-adenosyl-L-methionine + H(+) = S-adenosyl 3-(methylsulfanyl)propylamine + CO2 [RHEA:15981]

Pathway: S-adenosylmethioninamine biosynthesis (amine and polyamine biosynthesis) in Pseudonocardia bannensis.
